A KEGG organism pathway
Organism: Thermobifida halotolerans (Prokaryotes > Bacteria > Actinomycetota > Thermobifida)
The steps and any description are KEGG's general ones. This genome's genes are matched to them by orthology.

## Reaction sequence 1
1) Phosphoenolpyruvate + CO2 => Oxaloacetate. Orthophosphate + Oxaloacetate <=> H2O + Phosphoenolpyruvate + CO2 (R00345, EC 4.1.1.31). Catalysed by phosphoenolpyruvate carboxylase: NI17_015660.
2) Oxaloacetate => (S)-Malate. (S)-Malate + NAD+ <=> Oxaloacetate + NADH + H+ (R00342, EC 1.1.1.37). Catalysed by malate dehydrogenase: NI17_020635.

## Reaction sequence 2 (genes listed for only part of it)
1) CO2 + D-Ribulose 1,5-bisphosphate => 3-Phospho-D-glycerate. Reaction R00024. No gene is listed for this step.
2) 3-Phospho-D-glycerate => 3-Phospho-D-glyceroyl phosphate. ATP + 3-Phospho-D-glycerate <=> ADP + 3-Phospho-D-glyceroyl phosphate (R01512, EC 2.7.2.3). Catalysed by phosphoglycerate kinase: NI17_012415.
3) 3-Phospho-D-glyceroyl phosphate => D-Glyceraldehyde 3-phosphate. D-Glyceraldehyde 3-phosphate + Orthophosphate + NAD+ <=> 3-Phospho-D-glyceroyl phosphate + NADH + H+ (R01061, EC 1.2.1.12). Catalysed by glyceraldehyde 3-phosphate dehydrogenase (phosphorylating): gap (NI17_012420).
4) D-Glyceraldehyde 3-phosphate <=> Glycerone phosphate (R01015, EC 5.3.1.1). Catalysed by triosephosphate isomerase (TIM): NI17_012410.
5) D-Glyceraldehyde 3-phosphate + Glycerone phosphate => D-Fructose 1,6-bisphosphate. D-Fructose 1,6-bisphosphate <=> Glycerone phosphate + D-Glyceraldehyde 3-phosphate (R01068, EC 4.1.2.13). Catalysed by fructose-bisphosphate aldolase, class II: fbaA (NI17_018735).
6) D-Fructose 1,6-bisphosphate => D-Fructose 6-phosphate. D-Fructose 1,6-bisphosphate + H2O <=> D-Fructose 6-phosphate + Orthophosphate (R00762, EC 3.1.3.11). Catalysed by fructose-1,6-bisphosphatase II: glpX (NI17_023030).
7) D-Fructose 6-phosphate + D-Glyceraldehyde 3-phosphate <=> D-Erythrose 4-phosphate + D-Xylulose 5-phosphate (R01067, EC 2.2.1.1). Catalysed by transketolase: NI17_012300.
8) D-Erythrose 4-phosphate + Glycerone phosphate => Sedoheptulose 1,7-bisphosphate. Sedoheptulose 1,7-bisphosphate <=> Glycerone phosphate + D-Erythrose 4-phosphate (R01829, EC 4.1.2.13). Catalysed by fructose-bisphosphate aldolase, class II: fbaA.
9) From the product of step 7: D-Erythrose 4-phosphate + D-Fructose 6-phosphate => Sedoheptulose 7-phosphate + D-Glyceraldehyde 3-phosphate. Sedoheptulose 7-phosphate + D-Glyceraldehyde 3-phosphate <=> D-Erythrose 4-phosphate + D-Fructose 6-phosphate (R08575, EC 2.2.1.2). Catalysed by transaldolase: tal (NI17_012305).
10) From the product of step 8: Sedoheptulose 1,7-bisphosphate => Sedoheptulose 7-phosphate. Reaction R01845. No gene is listed for this step.
11) Sedoheptulose 7-phosphate + D-Glyceraldehyde 3-phosphate <=> D-Ribose 5-phosphate + D-Xylulose 5-phosphate (R01641, EC 2.2.1.1). Catalysed by transketolase: NI17_012300.
12) D-Ribose 5-phosphate <=> D-Ribulose 5-phosphate (R01056, EC 5.3.1.6). Catalysed by ribose 5-phosphate isomerase B: NI17_013675.
13) From the product of step 11: D-Xylulose 5-phosphate => D-Ribulose 5-phosphate. D-Ribulose 5-phosphate <=> D-Xylulose 5-phosphate (R01529, EC 5.1.3.1). Catalysed by ribulose-phosphate 3-epimerase: rpe (NI17_002790).
14) D-Ribulose 5-phosphate => D-Ribulose 1,5-bisphosphate. Reaction R01523. No gene is listed for this step.

## Further reactions
  Pyruvate => Phosphoenolpyruvate. ATP + Pyruvate + Orthophosphate <=> AMP + Phosphoenolpyruvate + Diphosphate (R00206, EC 2.7.9.1). Catalysed by pyruvate, orthophosphate dikinase: NI17_001450.

Name of this pathway: Carbon fixation in photosynthetic organisms - Thermobifida halotolerans
KEGG pathway thao00710
Class: Metabolism > Energy metabolism

## Modules complete in this genome
  CAM (Crassulacean acid metabolism), dark (M00168)
